Coenzyme A biosynthesis in Shimazuella alba

Class: Cofactor biosynthesis. Proteins placed by automatic annotation (unreviewed entries).

Sub-pathway: CoA from (R)-pantothenate
Step 1 of 5: pantothenate kinase (EC 2.7.1.33). Genes: coaX (GSM42_12635, A0A6I4W2Q5)
  (R)-pantothenate + ATP = (R)-4'-phosphopantothenate + ADP + H(+) [RHEA:16373]
Step 3 of 5: phosphopantothenoylcysteine decarboxylase (EC 4.1.1.36); phosphopantothenate--cysteine ligase (CTP) (EC 6.3.2.5). Genes: coaBC (GSM42_06185, A0A6I4VP42)
  N-[(R)-4-phosphopantothenoyl]-L-cysteine + H(+) = (R)-4'-phosphopantetheine + CO2 [RHEA:16793]
  (R)-4'-phosphopantothenate + L-cysteine + CTP = N-[(R)-4-phosphopantothenoyl]-L-cysteine + CMP + diphosphate + H(+) [RHEA:19397]
Step 4 of 5: pantetheine-phosphate adenylyltransferase (EC 2.7.7.3). Genes: coaD (GSM42_05770, A0A6I4VNW7)
  (R)-4'-phosphopantetheine + ATP + H(+) = 3'-dephospho-CoA + diphosphate [RHEA:19801]
Step 5 of 5: dephospho-CoA kinase (EC 2.7.1.24). Genes: coaE (GSM42_10200, A0A6I4VR23)
  3'-dephospho-CoA + ATP = ADP + CoA + H(+) [RHEA:18245]
